One subsystem of AGORA2 Klebsiella pneumoniae ERR2221297, a genome-scale metabolic model of Klebsiella pneumoniae ERR2221297, version 2.01: 13 reactions and 13 genes.
Reactions are grouped by the subsystem they have in other AGORA2 strains.

reaction | equation | compartment | EC | gene rule | PMID
Erythrose 4-phosphate dehydrogenase | D-Erythrose 4-phosphate + H2O + NAD+ ⇌ 4-Phospho-D-erythronate + 2 H+ + NADH | cytoplasm | 1.2.1.72 | ERR2221297.contigs.RAST.CDS.1815 or ERR2221297.contigs.RAST.CDS.1542 or ERR2221297.contigs.RAST.CDS.3563 | -
Erythronate 4-phosphate (4per) dehydrogenase | 4-Phospho-D-erythronate + NAD+ ⇌ H+ + NADH + 2-Oxo-3-hydroxy-4-phosphobutanoate | cytoplasm | 1.1.1.290 | ERR2221297.contigs.RAST.CDS.3937 | -
O-Phospho-4-hydroxy-L-threonine:2-oxoglutarate aminotransferase | L-glutamate + 2-Oxo-3-hydroxy-4-phosphobutanoate ⇌ 2-Oxoglutarate + O-Phospho-4-hydroxy-L-threonine | cytoplasm | 2.6.1.52 | ERR2221297.contigs.RAST.CDS.2750 | -
4-Hydroxy-L-threonine synthase | H2O + O-Phospho-4-hydroxy-L-threonine → 4-Hydroxy-L-threonine + phosphate | cytoplasm | 4.2.3.1 | ERR2221297.contigs.RAST.CDS.748 | -
NAD-dependent threonine 4-phosphate dehydrogenase | NAD+ + O-Phospho-4-hydroxy-L-threonine ⇌ 2-Amino-3-oxo-4-phosphonooxybutyrate + H+ + NADH | cytoplasm | 1.1.1.262 | ERR2221297.contigs.RAST.CDS.5802 or ERR2221297.contigs.RAST.CDS.1252 or ERR2221297.contigs.RAST.CDS.2031 | -
pyridoxine 5-phosphate synthase | 3-Amino-2-oxopropyl phosphate + 1-deoxy-D-xylulose 5-phosphate → 2 H2O + H+ + Pyridoxine 5-phosphate + phosphate | cytoplasm | 2.6.99.2 | ERR2221297.contigs.RAST.CDS.4121 | -
Pyridoxine 5-Phosphate Oxidase | O2 + Pyridoxine 5-phosphate → Hydrogen peroxide + Pyridoxal 5-phosphate | cytoplasm | 1.4.3.5 | ERR2221297.contigs.RAST.CDS.5402 | -
pyridoxine 5-phosphate oxidase (anaerboic | NAD+ + Pyridoxine 5-phosphate → H+ + NADH + Pyridoxal 5-phosphate | cytoplasm | 1.4.3.5 | - | -
Pyridoxine biosynthesis glutamine amidotransferase | Glyceraldehyde 3-phosphate + L-glutamine + D-ribulose 5-phosphate(2-) → L-glutamate + 3 H2O + H+ + phosphate + Pyridoxal 5-phosphate | cytoplasm | 2.4.2.- | - | -
Pyridoxamine Kinase | ATP + Pyridoxamine → ADP + H+ + Pyridoxamine 5-phosphate | cytoplasm | 2.7.1.35 | ERR2221297.contigs.RAST.CDS.3993 or ERR2221297.contigs.RAST.CDS.5404 | -
Pyridoxamine 5-Phosphate Oxidase | H2O + O2 + Pyridoxamine 5-phosphate → Hydrogen peroxide + Ammonium + Pyridoxal 5-phosphate | cytoplasm | 1.4.3.5 | ERR2221297.contigs.RAST.CDS.5402 | -
Pyridoxal Kinase | ATP + Pyridoxal → ADP + H+ + Pyridoxal 5-phosphate | cytoplasm | 2.7.1.35 | ERR2221297.contigs.RAST.CDS.5404 or ERR2221297.contigs.RAST.CDS.3993 | -
Pyridoxine Kinase | ATP + Pyridoxine → ADP + H+ + Pyridoxine 5-phosphate | cytoplasm | 2.7.1.35 | ERR2221297.contigs.RAST.CDS.5404 or ERR2221297.contigs.RAST.CDS.3993 | -

Genes: ERR2221297.contigs.RAST.CDS.748, ERR2221297.contigs.RAST.CDS.1815, ERR2221297.contigs.RAST.CDS.1542, ERR2221297.contigs.RAST.CDS.3563, ERR2221297.contigs.RAST.CDS.2750, ERR2221297.contigs.RAST.CDS.5402, ERR2221297.contigs.RAST.CDS.4121, ERR2221297.contigs.RAST.CDS.3937, ERR2221297.contigs.RAST.CDS.5802, ERR2221297.contigs.RAST.CDS.1252, ERR2221297.contigs.RAST.CDS.2031, ERR2221297.contigs.RAST.CDS.3993, ERR2221297.contigs.RAST.CDS.5404

Subsystem: Vitamin B6 metabolism